NAD salvage pathway II (PNC IV cycle) in Hypericibacter adhaerens
Subsystem of Hypericibacter-adhaerens (paromita98/RECONSTRUCTION-OF-GENOME-SCALE-METABOLIC-MODEL), a genome-scale metabolic model of Hypericibacter adhaerens. It holds 7 reactions and 3 genes.

reaction | equation | compartment | EC | gene rule | PMID
rxn00076_c0: NAD+ phosphohydrolase | H2O + NAD -> 2 H+ + AMP + Nicotinamide ribonucleotide | cytosol | 3.6.1.9, 3.6.1.19 | NZ_CP042582_1_4127398_4126841 or NZ_CP042582_1_5857765_5857316 | -
rxn00105_c0: ATP:nicotinamide-nucleotide adenylyltransferase | ATP + Nicotinamide ribonucleotide <-> PPi + NAD | cytosol | 2.7.7.18 | - | -
rxn01669_c0: Nicotinamide-D-ribonucleotide amidohydrolase | H2O + Nicotinamide ribonucleotide -> NH3 + Nicotinate ribonucleotide | cytosol | 3.5.1.42 | - | -
rxn02155_c0: ATP:nicotinamide-nucleotide adenylyltransferase | ATP + Nicotinate ribonucleotide <-> PPi + Deamido-NAD | cytosol | 2.7.7.18 | - | -
rxn00138_c0: deamido-NAD+:ammonia ligase (AMP-forming) | NH3 + ATP + Deamido-NAD -> PPi + 2 H+ + NAD + AMP | cytosol | 6.3.5.1 | NZ_CP042582_1_994997_993294 | -
rxn00190_c0: Deamido-NAD+:L-glutamine amido-ligase (AMP-forming) | H2O + ATP + L-Glutamine + Deamido-NAD -> PPi + 2 H+ + NAD + L-Glutamate + AMP | cytosol | 6.3.5.1 | NZ_CP042582_1_994997_993294 | -
rxn02154_c0: Deamino-NAD+ nucleotidohydrolase | H2O + Deamido-NAD -> 2 H+ + AMP + Nicotinate ribonucleotide | cytosol | 3.6.1.9, 3.6.1.19 | NZ_CP042582_1_4127398_4126841 or NZ_CP042582_1_5857765_5857316 | -